A KEGG organism pathway
Organism: Paludisphaera borealis (Prokaryotes > Bacteria > Planctomycetota > Paludisphaera)
Projected from a reference pathway through KEGG orthologs, so not all of it need apply to this organism.

Genes:
* nth_1 (BSF38_00276): Endonuclease III [K10773; EC 3.2.2.-, 4.2.99.18]
* nth_2 (BSF38_00543): Endonuclease III [K10773; EC 3.2.2.-, 4.2.99.18]
* BSF38_02726: hypothetical protein [K03648; EC 3.2.2.27]
* yfhQ (BSF38_03916): putative A/G-specific adenine glycosylase YfhQ [K03575; EC 3.2.2.31]
* BSF38_00998: Putative 3-methyladenine DNA glycosylase [K03652; EC 3.2.2.21]
* mutM (BSF38_04548): Formamidopyrimidine-DNA glycosylase [K10563; EC 3.2.2.23, 4.2.99.18]
* alkA_1 (BSF38_00415): DNA-3-methyladenine glycosylase [K01247; EC 3.2.2.21]
* alkA_2 (BSF38_00702): putative bifunctional transcriptional activator/DNA repair enzyme AlkA [K13529; EC 3.2.2.21]
* BSF38_00436: hypothetical protein [K21929; EC 3.2.2.27]
* nfo_2 (BSF38_04975): Endonuclease 4 [K01151; EC 3.1.21.2]
* polA (BSF38_01072): DNA polymerase I [K02335; EC 2.7.7.7]
* recJ (BSF38_01765): Single-stranded-DNA-specific exonuclease RecJ [K07462; EC 3.1.-.-]
* ligA (BSF38_00435): DNA ligase [K01972; EC 6.5.1.2]

The pathway described above: Base excision repair - Paludisphaera borealis
KEGG pathway pbor03410
Class: Genetic Information Processing > Replication and repair
